Pathway: Base excision repair - Acidianus sulfidivorans
KEGG pathway asul03410
Organism: Acidianus sulfidivorans (Prokaryotes > Archaea > Thermoproteota > Acidianus)
Projected from a reference pathway through KEGG orthologs, so not all of it need apply to this organism.
Only part of this genome's gene assignments is listed here.
Class: Genetic Information Processing > Replication and repair

Base excision repair (BER) is the predominant DNA damage repair pathway for the processing of small base lesions, derived from oxidation and alkylation damages. BER is normally defined as DNA repair initiated by lesion-specific DNA glycosylases and completed by either of the two sub-pathways: short-patch BER where only one nucleotide is replaced and long-patch BER where 2-13 nucleotides are replaced. Each sub-pathway of BER relies on the formation of protein complexes that assemble at the site of the DNA lesion and facilitate repair in a coordinated fashion. This process of complex formation appears to provide an increase in specificity and efficiency to the BER pathway, thereby facilitating the maintenance of genome integrity by preventing the accumulation of highly toxic repair intermediates.

Genes
* xth (DFR86_01745): exodeoxyribonuclease III [K01142; EC 3.1.11.2]
